# Pentose and glucuronate interconversions - Terriglobus albidus
KEGG pathway talb00040
Organism: Terriglobus albidus (Prokaryotes > Bacteria > Acidobacteriota > Terriglobus)
Derived from the reference map by orthology, which does not show that the pathway is active here.
Class: Metabolism > Carbohydrate metabolism

Pectin degradation (module M00081, partly present)
(1) Pectin => Pectate. Pectin + n H2O <=> n Methanol + Pectate (R02362, EC 3.1.1.11). Catalysed by pectinesterase: FTW19_10190, FTW19_24485.
(2) Pectate => Digalacturonate. Pectate + H2O <=> Digalacturonate + Pectate (R02360, EC 3.2.1.15). Catalysed by polygalacturonase: FTW19_10180.
(3) Digalacturonate => D-Galacturonate. Reaction R07413. No gene is listed for this step.

Further reactions
* UDP-glucose <=> UDP-glucuronate. UDP-glucose + H2O + 2 NAD+ <=> UDP-glucuronate + 2 NADH + 2 H+ (R00286, EC 1.1.1.22). Catalysed by UDPglucose 6-dehydrogenase: FTW19_16930.
* beta-D-Glucuronoside => D-Glucuronate. H2O + beta-D-Glucuronoside <=> D-Glucuronate + Alcohol (R01478, EC 3.2.1.31). Catalysed by beta-glucuronidase: FTW19_15020.
* Xylitol <=> D-Xylulose. Xylitol + NAD+ <=> D-Xylulose + NADH + H+ (R01896, EC 1.1.1.14). Catalysed by L-iditol 2-dehydrogenase: FTW19_00550, FTW19_15260, FTW19_15745.
* D-Xylulose <=> D-Xylulose 5-phosphate. ATP + D-Xylulose <=> ADP + D-Xylulose 5-phosphate (R01639, EC 2.7.1.17). Catalysed by xylulokinase: xylB (FTW19_09130).
* D-Glucose 1-phosphate => UDP-glucose. UTP + D-Glucose 1-phosphate <=> Diphosphate + UDP-glucose (R00289, EC 2.7.7.9). Catalysed by UTP--glucose-1-phosphate uridylyltransferase: galU (FTW19_04875).
* D-Glucuronate <=> D-Fructuronate (R01482, EC 5.3.1.12). Catalysed by glucuronate isomerase: uxaC (FTW19_12975).
* D-Mannonate <=> 2-Dehydro-3-deoxy-D-gluconate. D-Mannonate <=> 2-Dehydro-3-deoxy-D-gluconate + H2O (R05606, EC 4.2.1.8). Catalysed by mannonate dehydratase: FTW19_02230, uxuA (FTW19_09900); mannonate dehydratase: FTW19_05210.
* D-Galacturonate <=> D-Tagaturonate (R01983, EC 5.3.1.12). Catalysed by glucuronate isomerase: uxaC.
* 3-Dehydro-L-gulonate <=> (4R,5S)-4,5,6-Trihydroxy-2,3-dioxohexanoate. 3-Dehydro-L-gulonate + NAD+ <=> (4R,5S)-4,5,6-Trihydroxy-2,3-dioxohexanoate + NADH + H+ (R02637, EC 1.1.1.130). Catalysed by 3-dehydro-L-gulonate 2-dehydrogenase: FTW19_15705.
* 3-Dehydro-L-gulonate <=> (4R,5S)-4,5,6-Trihydroxy-2,3-dioxohexanoate. 3-Dehydro-L-gulonate + NADP+ <=> (4R,5S)-4,5,6-Trihydroxy-2,3-dioxohexanoate + NADPH + H+ (R02639, EC 1.1.1.130). Catalysed by 3-dehydro-L-gulonate 2-dehydrogenase: FTW19_15705.
* L-Xylulose <=> L-Xylulose 1-phosphate. ATP + L-Xylulose <=> ADP + L-Xylulose 1-phosphate (R01902, EC 2.7.1.5). Catalysed by rhamnulokinase: FTW19_14065.
* L-Xylulose <=> L-Lyxose (R01906, EC 5.3.1.-). Catalysed by L-rhamnose isomerase / sugar isomerase: FTW19_24505.
* D-Xylose => D-Xylonolactone. D-Xylose + NAD+ <=> D-Xylonolactone + NADH + H+ (R01429, EC 1.1.1.175). Catalysed by D-xylose 1-dehydrogenase: FTW19_01345, FTW19_13455.
* D-Xylonate <=> 2-Dehydro-3-deoxy-D-xylonate. D-Xylonate <=> 2-Dehydro-3-deoxy-D-xylonate + H2O (R02429, EC 4.2.1.82). Catalysed by xylonate dehydratase: FTW19_13470, FTW19_14935.
* 2-Dehydro-3-deoxy-D-xylonate => 2,5-Dioxopentanoate. 2-Dehydro-3-deoxy-D-xylonate <=> 2,5-Dioxopentanoate + H2O (R09186, EC 4.2.1.141). Catalysed by 2-dehydro-3-deoxy-D-arabinonate dehydratase: FTW19_14930.
* 2,5-Dioxopentanoate => 2-Oxoglutarate. 2,5-Dioxopentanoate + NADP+ + H2O <=> 2-Oxoglutarate + NADPH + H+ (R00264, EC 1.2.1.26). Catalysed by 2,5-dioxopentanoate dehydrogenase: FTW19_10025.
* D-Xylose <=> D-Xylulose (R01432, EC 5.3.1.5). Catalysed by xylose isomerase: xylA (FTW19_09135).
* Xylitol => D-Xylose. Xylitol + Oxygen <=> D-Xylose + Hydrogen peroxide (R07152, EC 1.1.3.41). Catalysed by alditol oxidase: FTW19_07175, FTW19_13810.
* Pectate => D-Galacturonate. Pectate + H2O <=> D-Galacturonate + Pectate (R01982, EC 3.2.1.15). Catalysed by polygalacturonase: FTW19_10180.
* 4-(4-Deoxy-alpha-D-gluc-4-enuronosyl)-D-galacturonate => 5-Dehydro-4-deoxy-D-glucuronate. 4-(4-Deoxy-alpha-D-gluc-4-enuronosyl)-D-galacturonate <=> 2 5-Dehydro-4-deoxy-D-glucuronate (R04382, EC 4.2.2.6). Catalysed by oligogalacturonide lyase: FTW19_24535.
* 5-Dehydro-4-deoxy-D-glucuronate <=> (4S)-4,6-Dihydroxy-2,5-dioxohexanoate (R04383, EC 5.3.1.17). Catalysed by 4-deoxy-L-threo-5-hexosulose-uronate ketol-isomerase: kduI (FTW19_13005).
* Digalacturonate => 4-Deoxy-L-threo-hex-4-enopyranuronate. Digalacturonate <=> 4-Deoxy-L-threo-hex-4-enopyranuronate + D-Galacturonate (R13198, EC 4.2.2.6). Catalysed by oligogalacturonide lyase: FTW19_24535.
* 4-Deoxy-L-threo-hex-4-enopyranuronate <=> 5-Dehydro-4-deoxy-D-glucuronate (R13196, EC 4.2.99.25). Catalysed by unsaturated pyranuronate lyase: FTW19_04730.
* 2-Dehydro-3-deoxy-D-gluconate <=> (4S)-4,6-Dihydroxy-2,5-dioxohexanoate. 2-Dehydro-3-deoxy-D-gluconate + NAD+ <=> (4S)-4,6-Dihydroxy-2,5-dioxohexanoate + NADH + H+ (R01542, EC 1.1.1.127). Catalysed by 2-dehydro-3-deoxy-D-gluconate 5-dehydrogenase: FTW19_12995, FTW19_22460.
* D-Tagaturonate <=> D-Fructuronate (R11624, EC 5.1.2.7). Catalysed by tagaturonate epimerase: FTW19_12980.
* D-Ribulose 5-phosphate <=> D-Xylulose 5-phosphate (R01529, EC 5.1.3.1). Catalysed by ribulose-phosphate 3-epimerase: rpe (FTW19_04450).
* D-Ribulose <=> D-Ribulose 5-phosphate. ATP + D-Ribulose <=> ADP + D-Ribulose 5-phosphate (R01526, EC 2.7.1.16, 2.7.1.47). Catalysed by L-ribulokinase: FTW19_10995; D-ribulokinase: FTW19_09600.
* D-Ribulose 1-phosphate <=> Glycerone phosphate + Glycolaldehyde (R12696, EC 4.1.2.17). Catalysed by L-fuculose-phosphate aldolase: FTW19_16400.
* L-Arabinose <=> L-Ribulose (R01761, EC 5.3.1.4). Catalysed by L-arabinose isomerase: araA (FTW19_10985), FTW19_18890.
* L-Ribulose <=> L-Ribulose 5-phosphate. ATP + L-Ribulose <=> ADP + L-Ribulose 5-phosphate (R02439, EC 2.7.1.16). Catalysed by L-ribulokinase: FTW19_10995.
* L-Ribulose 5-phosphate <=> D-Xylulose 5-phosphate (R05850, EC 5.1.3.4). Catalysed by L-ribulose-5-phosphate 4-epimerase: FTW19_10990.
